L-lysine biosynthesis via DAP pathway in Seonamhaeicola aphaedonensis

Class: Amino-acid biosynthesis. Proteins placed by automatic annotation (unreviewed entries).

Sub-pathway: (S)-tetrahydrodipicolinate from L-aspartate
Step 1 of 4: aspartate kinase (EC 2.7.2.4). Genes: DFQ02_101479 (A0A3D9HLS5), DFQ02_101720 (A0A3D9HMH3)
  L-aspartate + ATP = 4-phospho-L-aspartate + ADP [RHEA:23776]
Step 1 of 4: aspartate kinase (EC 2.7.2.4); homoserine dehydrogenase (EC 1.1.1.3). Genes: DFQ02_102106 (A0A3D9HIN0), DFQ02_101329 (A0A3D9HLB9)
  L-aspartate + ATP = 4-phospho-L-aspartate + ADP [RHEA:23776]
  L-homoserine + NADP(+) = L-aspartate 4-semialdehyde + NADPH + H(+) [RHEA:15761]
  L-homoserine + NAD(+) = L-aspartate 4-semialdehyde + NADH + H(+) [RHEA:15757]
Step 2 of 4: aspartate-semialdehyde dehydrogenase (EC 1.2.1.11). Genes: asd (DFQ02_101733, A0A3D9HP82)
  L-aspartate 4-semialdehyde + phosphate + NADP(+) = 4-phospho-L-aspartate + NADPH + H(+) [RHEA:24284]
Step 3 of 4: 4-hydroxy-tetrahydrodipicolinate synthase (EC 4.3.3.7). Genes: dapA (DFQ02_10734, A0A3D9H8T9)
  L-aspartate 4-semialdehyde + pyruvate = (2S,4S)-4-hydroxy-2,3,4,5-tetrahydrodipicolinate + H2O + H(+) [RHEA:34171]
Step 4 of 4: 4-hydroxy-tetrahydrodipicolinate reductase (EC 1.17.1.8). Genes: dapB (DFQ02_106176, A0A3D9HDK1)
  (S)-2,3,4,5-tetrahydrodipicolinate + NAD(+) + H2O = (2S,4S)-4-hydroxy-2,3,4,5-tetrahydrodipicolinate + NADH + H(+) [RHEA:35323]
  (S)-2,3,4,5-tetrahydrodipicolinate + NADP(+) + H2O = (2S,4S)-4-hydroxy-2,3,4,5-tetrahydrodipicolinate + NADPH + H(+) [RHEA:35331]

Sub-pathway: DL-2,6-diaminopimelate from LL-2,6-diaminopimelate
Step 1 of 1: diaminopimelate epimerase (EC 5.1.1.7). Genes: dapF (DFQ02_10755, A0A3D9H8T6)
  (2S,6S)-2,6-diaminopimelate = meso-2,6-diaminopimelate [RHEA:15393]

Sub-pathway: L-lysine from DL-2,6-diaminopimelate
Step 1 of 1: diaminopimelate decarboxylase (EC 4.1.1.20). Genes: lysA (DFQ02_10972, A0A3D9H622)
  meso-2,6-diaminopimelate + H(+) = L-lysine + CO2 [RHEA:15101]
